Protein biosynthesis > ribosome biogenesis > large ribosomal subunit (LSU) > LSU proteome > component RPL22
Ceratophyllum demersum, MapMan bin assignment (PLAZA 5.0)

Identifier: 17.1.2.1.22
Parent bin: Protein biosynthesis > ribosome biogenesis > large ribosomal subunit (LSU) > LSU proteome

Genes assigned to this bin (2):
- CDE05G3604
- CDE05G2041
